GDP-L-fucose biosynthesis via de novo pathway in Anopheles epiroticus

Class: Nucleotide-sugar biosynthesis. Proteins placed by automatic annotation (unreviewed entries).

Other members. Genes: AEPI005472 (A0A182PEW7), AEPI008207 (A0A182PMN3)
